Organism: Paenibacillus lutimineralis. Proteins placed by automatic annotation (unreviewed entries).

Sub-pathway: xanthine from guanine
Step 1 of 1: guanine deaminase (EC 3.5.4.3). Genes: guaD (EI981_04920, A0A3Q9I6L6)
  guanine + H2O + H(+) = xanthine + NH4(+) [RHEA:14665]

Pathway: guanine degradation (purine metabolism) in Paenibacillus lutimineralis.
